EMBL GEMs Granulicella pectinivorans DSM 21001: Vitamins and Cofactor Biosynthesis
Organism: Granulicella pectinivorans DSM 21001
11 reactions and 8 genes.
The model file names no subsystems; reactions are grouped by the subsystem or pathway that their identifiers have in BiGG, VMH, KEGG or MetaCyc, so a group may be only a fragment of its pathway.

reaction | equation | compartment | EC | gene rule | PMID
Oxygen Independent coproporphyrinogen-III oxidase | 2 S-Adenosyl-L-methionine + Coproporphyrinogen III + 2 NADPH + 2 Ferredoxin (oxidized form 4:2) -> 2 CO2 + 2 5'-Deoxyadenosine + 2 H+ + 2 L-Methionine + 2 NADP+ + Protoporphyrinogen IX + 2 Ferredoxin (reduced form 4:2) | cytosol | - | WP_089839643.1 | -
Protoporphyrinogen oxidase (anaerobic, FAD) | 3 FAD + Protoporphyrinogen IX -> 3 FADH2 + Protoporphyrin | cytosol | - | WP_089837837.1 | -
Futalosine synthase | Chorismate + H+ + IMP + Phosphoenolpyruvate -> CO2 + 2 Phosphate + Pyruvate + Futalosine | cytosol | - | - | -
Futalosine hydrolase | H2O + Futalosine -> Hypoxanthine + De-hypoxanthine futalosine | cytosol | 3.2.2.26 | - | -
Dehypoxanthinylfutalosine cyclase | 2 S-Adenosyl-L-methionine + 2 Flavodoxin reduced + De-hypoxanthine futalosine -> 2 5'-Deoxyadenosine + 2 Flavodoxin semi oxidized + 2 L-Methionine + Cyclic de-hypoxanthine futalosine | cytosol | - | WP_089838068.1 or WP_089838510.1 | -
1,4-dihydroxy-6-naphthoate synthase | Cyclic de-hypoxanthine futalosine -> 1,4-Dihydroxy-2-naphthoate + D-Glyceraldehyde | cytosol | - | WP_089840159.1 | -
Hydroxymethylpyrimidine kinase (CTP) | 4-Amino-5-hydroxymethyl-2-methylpyrimidine + CTP -> 4-Amino-2-methyl-5-phosphomethylpyrimidine + CDP + H+ | cytosol | - | WP_089839810.1 | -
Hydroxymethylpyrimidine kinase (UTP) | 4-Amino-5-hydroxymethyl-2-methylpyrimidine + UTP -> 4-Amino-2-methyl-5-phosphomethylpyrimidine + H+ + UDP | cytosol | - | WP_089839810.1 | -
Hydroxymethylpyrimidine kinase (GTP) | 4-Amino-5-hydroxymethyl-2-methylpyrimidine + GTP -> 4-Amino-2-methyl-5-phosphomethylpyrimidine + GDP + H+ | cytosol | - | WP_089839810.1 | -
5,10-methylenetetrahydrofolate reductase (FADH2) | FADH2 + H+ + 5,10-Methylenetetrahydrofolate -> 5-Methyltetrahydrofolate + FAD | cytosol | 1.7.99.5 | WP_089841715.1 | -
Phosphopantothenate-cysteine ligase | D-4'-Phosphopantothenate + CTP + L-Cysteine -> N-((R)-4-Phosphopantothenoyl)-L-cysteine + CDP + H+ + Phosphate | cytosol | 6.3.2.5 | WP_089836171.1 | -